L-threonine biosynthesis in Devosia epidermidihirudinis

Class: Amino-acid biosynthesis. Proteins placed by automatic annotation (unreviewed entries).

Sub-pathway: L-threonine from L-aspartate
Step 1 of 5: aspartate kinase (EC 2.7.2.4). Genes: WH87_14205 (A0A0F5Q950)
  L-aspartate + ATP = 4-phospho-L-aspartate + ADP [RHEA:23776]
Step 2 of 5: aspartate-semialdehyde dehydrogenase (EC 1.2.1.11). Genes: asd (WH87_18210, A0A0F5Q2F5)
  L-aspartate 4-semialdehyde + phosphate + NADP(+) = 4-phospho-L-aspartate + NADPH + H(+) [RHEA:24284]
Step 5 of 5: threonine synthase (EC 4.2.3.1). Genes: WH87_00965 (A0A0F5QMK8)
  O-phospho-L-homoserine + H2O = L-threonine + phosphate [RHEA:10840]

Not placed at a step:
Other members. Genes: WH87_05400 (A0A0F5QGR9)
